Organism: Sulfitobacter noctilucicola. Proteins placed by automatic annotation (unreviewed entries).

Sub-pathway: 7,8-dihydroneopterin triphosphate from GTP
Step 1 of 1: GTP cyclohydrolase I (EC 3.5.4.16). Genes: folE2 (GGR93_002085, A0A7W6M8W6)
  GTP + H2O = 7,8-dihydroneopterin 3'-triphosphate + formate + H(+) [RHEA:17473]

Pathway: 7,8-dihydroneopterin triphosphate biosynthesis (cofactor biosynthesis) in Sulfitobacter noctilucicola.
